AGORA2 Capnocytophaga ochracea str Holt 25: Folate metabolism
Organism: Capnocytophaga ochracea str Holt 25
28 reactions and 27 genes.

1. 5-Formyltetrahydrofolate:L-glutamate N-formiminotransferase (5MTHFGLUNFT)
   5-formyltetrahydrofolate(2-) + L-glutamate ⇌ H+ + N-Formyl-L-glutamate + 5,6,7,8-Tetrahydrofolate  (cytosol)
   Genes: WP_002670916.1 or HMPREF1319_RS06985

2. Dihydrofolate Reductase (DHFR), EC 1.5.1.3
   7,8-Dihydrofolate + H+ + NADPH ⇌ NADP+ + 5,6,7,8-Tetrahydrofolate  (cytosol)
   Genes: 1125719.3.1790_12.peg

3. TetrahydrofolateL-glutamate gamma-ligase (ADP-forming) (FPGS_tm), EC 6.3.2.17
   ATP + L-glutamate + 5,6,7,8-Tetrahydrofolate → ADP + H+ + phosphate + Tetrahydrofolyl-[Glu](2)  (cytosol)
   Genes: 1125719.3.360_11_19.peg

4. Formate-Tetrahydrofolate Ligase (FTHFL), EC 6.3.2.17
   ATP + Formate + 5,6,7,8-Tetrahydrofolate → 10-Formyltetrahydrofolate + ADP + phosphate  (cytosol)
   Genes: HMPREF1319_RS08430 or WP_002673720.1

5. Folylpolyglutamate Synthetase (10Fthf) (FPGS7), EC 6.3.2.17
   10-Formyltetrahydrofolate + ATP + 4 L-glutamate → 10-formyltetrahydrofolate-[Glu](5) + ADP + 3 H2O + H+ + phosphate  (cytosol)
   Genes: HMPREF1319_RS01840 and (WP_002672088.1 or HMPREF1319_RS01840)

6. Methenyltetrahydrofolate Cyclohydrolase (MTHFC), EC 3.5.4.9
   H2O + 5,10-Methenyltetrahydrofolate ⇌ 10-Formyltetrahydrofolate + H+  (cytosol)
   Genes: (WP_002673720.1 or HMPREF1319_RS08430) or (HMPREF1319_RS00775 and HMPREF1319_RS00775)

7. Glutamate formiminotransferase (EC 2.1.2.5) @ Glutamate formyltransferase (GLUFORT)
   5-Formiminotetrahydrofolate + L-glutamate ⇌ N-Formimidoyl-L-glutamate + H+ + 5,6,7,8-Tetrahydrofolate  (cytosol)
   Genes: HMPREF1319_RS06985 or WP_002670916.1

8. Glycine Cleavage System (GLYCL), EC 2.1.2.10
   Glycine + NAD+ + 5,6,7,8-Tetrahydrofolate → CO2 + 5,10-Methylenetetrahydrofolate + NADH + Ammonium  (cytosol)
   Genes: HMPREF1319_RS02490 or WP_034556359.1

9. methylenetetrahydrofolate reductase NADPH2 (METFR), EC 1.5.1.20
   5-Methyltetrahydrofolate + NADP+ ⇌ 2 H+ + 5,10-Methylenetetrahydrofolate + NADPH  (cytosol)
   Genes: HMPREF1319_RS08610

10. Methylenetetrahydrofolate Dehydrogenase (NADP) (MTHFD), EC 1.5.1.5
   5,10-Methylenetetrahydrofolate + NADP+ ⇌ 5,10-Methenyltetrahydrofolate + NADPH  (cytosol)
   Genes: HMPREF1319_RS00775 and HMPREF1319_RS00775

11. aminomethyltransferase (FOMETR)
   5-formyltetrahydrofolate(2-) + H+ ⇌ H2O + 5,10-Methenyltetrahydrofolate  (cytosol)
   Genes: WP_034556359.1 or HMPREF1319_RS02490

12. rxn03005 (THFHL)
   N2-Formyl-N1-(5-phospho-D-ribosyl)glycinamide + 2 H+ + 5,6,7,8-Tetrahydrofolate ⇌ N1-(5-Phospho-D-ribosyl)glycinamide + H2O + 5,10-Methenyltetrahydrofolate  (cytosol)
   Genes: WP_034556359.1 or HMPREF1319_RS02490

13. 4-aminobenzoate synthase (ADCL), EC 4.1.3.38
   4-amino-4-deoxychorismate → 4-Aminobenzoate + H+ + Pyruvate  (cytosol)
   Genes: 1125719.3.1546.peg

14. dihydropteroate synthase (DHPS), EC 2.5.1.15
   2-Amino-4-hydroxy-6-hydroxymethyl-7,8-dihydropteridine + 4-Aminobenzoate → Dihydropteroate + H2O  (cytosol)
   Genes: (HMPREF1319_RS07285 or WP_002672486.1) or WP_034556195.1

15. dihydrofolate synthase (DHFS), EC 6.3.2.12
   ATP + Dihydropteroate + L-glutamate → ADP + 7,8-Dihydrofolate + H+ + phosphate  (cytosol)
   Genes: 1125719.3.360_11_19.peg

16. dihydrofolate reductase (DHFOR2), EC 1.5.1.3
   7,8-Dihydrofolate + NADP+ ⇌ Folate + NADPH  (cytosol)
   Genes: HMPREF1319_RS09170 or WP_002673802.1

17. dihydropteroate synthase (FOLD3), EC 2.5.1.15
   2-Amino-4-hydroxy-6-hydroxymethyl-7,8-dihydropteridine diphosphate + 4-Aminobenzoate → Dihydropteroate + Diphosphate  (cytosol)
   Genes: 1125719.3.1428.peg

18. alkaline phosphatase (Dihydroneopterin) (AKP1), EC 3.1.3.1
   7,8-dihydroneopterin 3-triphosphate(4-) + 3 H2O → Dihydroneopterin + 2 H+ + 3 phosphate  (cytosol)
   Genes: WP_002673621.1 or HMPREF1319_RS08685

19. dihydroneopterin aldolase (DHNPA), EC 4.1.2.25
   Dihydroneopterin → 2-Amino-4-hydroxy-6-hydroxymethyl-7,8-dihydropteridine + glycolaldehyde  (cytosol)
   Genes: 1125719.3.321_7.peg

20. 2-amino-4-hydroxy-6-hydroxymethyldihydropteridine diphosphokinase (HPPK), EC 2.7.6.3
   2-Amino-4-hydroxy-6-hydroxymethyl-7,8-dihydropteridine + ATP → 2-Amino-4-hydroxy-6-hydroxymethyl-7,8-dihydropteridine diphosphate + AMP + H+  (cytosol)
   Genes: 1125719.3.1883.peg

21. Meso-diaminopimelate D-dehydrogenase (DAPMDH), EC 1.4.1.16
   meso-2,6-Diaminoheptanedioate + H2O + NADP+ ⇌ H+ + L-2-Amino-6-oxopimelate + NADPH + Ammonium  (cytosol)
   Genes: 1125719.3.13.peg

22. Dihydroneopterin triphosphate pyrophosphatase (DNTPPA), EC 3.6.1.-
   7,8-dihydroneopterin 3-triphosphate(4-) + H2O → Dihydroneopterin monophosphate + H+ + Diphosphate  (cytosol)

23. Dihydroneopterin monophosphate dephosphorylase (DNMPPA), EC 3.6.1.-
   Dihydroneopterin monophosphate + H2O → Dihydroneopterin + phosphate  (cytosol)

24. 5-Formethyltetrahydrofolate Cyclo-Ligase (FTHFCL), EC 6.3.3.2
   5-formyltetrahydrofolate(2-) + ATP → ADP + 5,10-Methenyltetrahydrofolate + phosphate  (cytosol)
   Genes: HMPREF1319_RS00850 or WP_002671664.1

25. GTP 7, 8-8, 9-Dihydrolase (r0120), EC 3.5.4.16
   GTP + H2O → Formamidopyrimidine nucleoside triphosphate  (cytosol)
   Genes: HMPREF1319_RS06215

26. Formamidopyrimidine Nucleoside Triphosphate 7, 8-8, 9-Dihydrolase (r0775), EC 3.5.4.16
   Formamidopyrimidine nucleoside triphosphate + H2O → 2,5-Diaminopyrimidine nucleoside triphosphate + Formate + H+  (cytosol)
   Genes: HMPREF1319_RS06215

27. GTP 7, 8-8, 9-Dihydrolase (r0777), EC 3.5.4.16
   2,5-Diaminopyrimidine nucleoside triphosphate → 2,5-Diamino-6-(5-triphosphoryl-3,4-trihydroxy-2-oxopentyl)- amino-4-oxopyrimidine  (cytosol)
   Genes: HMPREF1319_RS06215

28. 2-Amino-4-Hydroxy-6- (Erythro-1, 2, 3-Trihydroxypropyl) Dihydropteridine Triphosphate 7, 8-8, 9-Dihydrolase (r0708), EC 3.5.4.16
   7,8-dihydroneopterin 3-triphosphate(4-) + H2O → 2,5-Diamino-6-(5-triphosphoryl-3,4-trihydroxy-2-oxopentyl)- amino-4-oxopyrimidine  (cytosol)
   Genes: HMPREF1319_RS06215

Genes: WP_002670916.1, HMPREF1319_RS06985, 1125719.3.1546.peg, WP_002673621.1, HMPREF1319_RS08685, 1125719.3.13.peg, HMPREF1319_RS09170, WP_002673802.1, 1125719.3.1790_12.peg, 1125719.3.360_11_19.peg, 1125719.3.321_7.peg, HMPREF1319_RS07285, WP_002672486.1, WP_034556195.1, 1125719.3.1428.peg, WP_034556359.1, HMPREF1319_RS02490, HMPREF1319_RS01840, WP_002672088.1, HMPREF1319_RS00850, WP_002671664.1, HMPREF1319_RS08430, WP_002673720.1, 1125719.3.1883.peg, HMPREF1319_RS08610, HMPREF1319_RS00775, HMPREF1319_RS06215